# Amino sugar and nucleotide sugar metabolism - Roseburia sp. 499
KEGG pathway roq00520
Organism: Roseburia sp. 499 (Prokaryotes > Bacteria > Clostridia > Roseburia)
Derived from the reference map by orthology, which does not show that the pathway is active here.
Only part of this genome's gene assignments is listed here.
Class: Metabolism > Glycan biosynthesis and metabolism

[Reactions]
* alpha-D-Glucosamine 1-phosphate => N-Acetyl-alpha-D-glucosamine 1-phosphate. Acetyl-CoA + alpha-D-Glucosamine 1-phosphate <=> CoA + N-Acetyl-alpha-D-glucosamine 1-phosphate (R05332, EC 2.3.1.157). Catalysed by glucosamine-1-phosphate N-acetyltransferase: BIV20_08380.
* UDP-glucose <=> UDP-alpha-D-galactose (R00291, EC 5.1.3.2). Catalysed by UDP-glucose 4-epimerase: galE (BIV20_04570).
